Organism: Streptococcus danieliae. Proteins placed by automatic annotation (unreviewed entries).

Sub-pathway: sn-glycerol 3-phosphate from glycerol
Step 1 of 1: glycerol kinase (EC 2.7.1.30). Genes: glpK (HZY93_04175, A0A7Z0LD46)
  glycerol + ATP = sn-glycerol 3-phosphate + ADP + H(+) [RHEA:21644]

Pathway: glycerol degradation via glycerol kinase pathway (polyol metabolism) in Streptococcus danieliae.
